LDL clearance

Organism: Canis familiaris
Source: Reactome R-CFA-8964038; GO: low-density lipoprotein particle clearance (GO:0034383)

Inferred computationally, by protein orthology, from the curated human pathway; names of forms and residue numbers follow that pathway's proteins.

References, PMID: 2088165

Part of: Plasma lipoprotein clearance

Steps, following the curated links (steps without a link are placed after those that make their inputs), forming a cycle whose starting point here is arbitrary:

(1) Recycling of LDLR to plasma membrane
LDLR [endosome membrane] → LDLR [plasma membrane]
References, PMID: 221835
Followed by: step 2

(2) LDL + LDLR => LDL:LDLR complex
LDLR [plasma membrane] + LDL [extracellular region] → LDL:LDLR complex [plasma membrane]
Where:
  LDL = complex of APOB(28-4563), 1500 CHEST, 690 PL, 170 TAGs, 670 CHOL
  CHEST = cholesteryl ester
  PL = phospholipid
  TAGs = triglyceride
  CHOL = cholesterol
  LDL:LDLR complex = complex of LDLR, LDL
References, PMID: 221835, 2722848
Followed by: step 3

(3) Internalization of LDL:LDLR complex (LDLRAP1-independent)
LDL:LDLR complex [plasma membrane] → LDL:LDLR complex [clathrin-coated endocytic vesicle membrane]
Positive regulators: LDLRAP1 [plasma membrane]
References, PMID: 16179341, 221835, 12464675, 15166224, 12221107
Followed by: step 4

(4) Movement of LDL:LDLR complex to early endosome
LDL:LDLR complex [clathrin-coated endocytic vesicle membrane] → LDL:LDLR complex [endosome membrane]
References, PMID: 221835
Followed by: step 5

(5) LDLR:LDL complex => LDLR + LDL
LDL:LDLR complex [endosome membrane] → LDL [endosome lumen] + LDLR [endosome membrane]
References, PMID: 221835
Followed by: step 1, step 6

(6) LDL translocates from endosome lumen to lysosome lumen
LDL [endosome lumen] → LDL [lysosomal lumen]
References, PMID: 221835
Followed by: step 7

(7) LIPA hydrolyses sterol esters to sterols and fatty acids
LDL + H2O → 1500 CHOL + LIPA-degraded LDL + 1500 fatty acid
Location: lysosomal lumen
Enzyme or catalyst: LIPA, sterol ester esterase activity (EC 3.1.1.13)
Where:
  LIPA-degraded LDL = complex of APOB(28-4563), 690 PL, 670 CHOL, 170 TAGs
References, PMID: 9705237, 8146180, 25699256, 1718995, 8112342
Followed by: step 8

(8) NPC2 binds CHOL
CHOL + NPC2 → NPC2:CHOL
Location: lysosomal lumen
Where:
  NPC2:CHOL = complex of CHOL, NPC2
References, PMID: 25699256, 17018531
Followed by: step 9

(9) NPC2 transfers CHOL to NPC1
NPC1 [lysosomal membrane] + NPC2:CHOL [lysosomal lumen] → NPC1:CHOL [lysosomal membrane] + NPC2 [lysosomal lumen]
Where:
  NPC1:CHOL = complex of CHOL, NPC1
References, PMID: 18772377, 25699256, 19563754
Followed by: step 10, step 8

(10) CHOL translocates from lysosome membrane to ER membrane
NPC1:CHOL [lysosomal membrane] → NPC1 [lysosomal membrane] + CHOL [endoplasmic reticulum membrane]
References, PMID: 18772377, 25699256
Followed by: step 11

(11) SOAT1,2 transfer acyl group to CHOL forming CHEST
acyl-CoA [cytosol] + CHOL [endoplasmic reticulum membrane] → CHEST [endoplasmic reticulum membrane] + CoA-SH [cytosol]
Enzyme or catalyst: SOAT1,2 [endoplasmic reticulum membrane], cholesterol O-acyltransferase activity (EC 2.3.1.26)
Where:
  CoA-SH = coenzyme A(4-)
  SOAT1,2 = any of SOAT1, SOAT2
References, PMID: 19141679, 8049197, 26474739, 11584272, 10438503, 8407899, 9756920

(12) NCEH1 hydrolyzes cholesterol esters
H2O [cytosol] + CHEST [lipid droplet] → CHOL [transport vesicle membrane] + LCFA(-) [cytosol]
Enzyme or catalyst: NCEH1 [endoplasmic reticulum membrane], sterol ester esterase activity (EC 3.1.1.13)
Where:
  LCFA(-) = long-chain fatty acid anion
References, PMID: 19592704, 20947831, 18782767, 24868095
Leads on, in another pathway, to: ABCA1-mediated transport of intracellular cholesterol to the cell surface (in HDL assembly)

(13) PCSK9:LDLR:Clathrin-coated vesicle transport from plasma membrane to endolysosome
PCSK9:LDLR:Clathrin:AP2 [plasma membrane] → PCSK9:LDLR:Clathrin:AP2 [endolysosome membrane]
Where:
  PCSK9:LDLR:Clathrin:AP2 = complex of PCSK9:LDLR, Clathrin:AP-2 complex
  PCSK9:LDLR = complex of LDLR, Ghost homologue of PCSK9
  Clathrin:AP-2 complex = complex of Clathrin, AP-2 complex
  Clathrin = complex of 3 CLTC, 3 CLTA
  AP-2 complex = complex of AP2S1, Adaptor protein complex 2 (AP-2) large adaptins, Ghost homologue of AP2B1, AP2M1
  Adaptor protein complex 2 (AP-2) large adaptins = any of AP2A1, AP2A2(1-939)
References, PMID: 22764087
Followed by: step 14

(14) Degradation of PCSK9:LDLR:Clathrin-coated vesicle
PCSK9:LDLR:Clathrin:AP2 [endolysosome membrane] → Clathrin:AP2 complex [clathrin-coated endocytic vesicle membrane]
Where:
  Clathrin:AP2 complex = complex of Adaptor protein 2 complex, Clathrin
  Adaptor protein 2 complex = complex of Ghost homologue of AP2B1, AP2S1, AP2M1, Adaptor protein complex 2 (AP-2) large adaptins
References, PMID: 22764087

Members (15): AP2A1, AP2A2, AP2M1, AP2S1, APOB, CLTA, CLTC, LDLR, LDLRAP1, LIPA, NCEH1, NPC1, NPC2, SOAT1, SOAT2